Pathway: Selenocompound metabolism - Hymenobacter sp. PAMC 26628
KEGG pathway hyz00450
Organism: Hymenobacter sp. PAMC 26628 (Prokaryotes > Bacteria > Bacteroidota > Hymenobacter)
Derived from the reference map by orthology, which does not show that the pathway is active here.
Class: Metabolism > Metabolism of other amino acids

Reactions:
- Hydrogen selenide => Selenophosphoric acid. ATP + Hydrogen selenide + H2O <=> AMP + Selenophosphoric acid + Orthophosphate (R03595, EC 2.7.9.3). Catalysed by selenide, water dikinase: AXW84_03245.
- Selenate => Adenylyl selenate. ATP + Selenate <=> Diphosphate + Adenylyl selenate (R04929, EC 2.7.7.4). Catalysed by sulfate adenylyltransferase subunit 1: AXW84_17555; sulfate adenylyltransferase subunit 2: AXW84_17550.
- Se-Methyl-L-selenocysteine => Methaneselenol. Se-Methyl-L-selenocysteine + H2O <=> Pyruvate + Ammonia + Methaneselenol (R09366, EC 4.4.1.1). Catalysed by cystathionine gamma-lyase: AXW84_16845.
- Selenohomocysteine => L-Selenomethionine. Selenohomocysteine + 5-Methyltetrahydropteroyltri-L-glutamate <=> L-Selenomethionine + Tetrahydropteroyltri-L-glutamate (R09365, EC 2.1.1.13). Catalysed by 5-methyltetrahydrofolate--homocysteine methyltransferase: AXW84_00465.
- L-Selenomethionine => Methaneselenol. L-Selenomethionine + H2O <=> Methaneselenol + Ammonia + 2-Oxobutanoate (R04770, EC 4.4.1.1). Catalysed by cystathionine gamma-lyase: AXW84_16845.
- L-Selenomethionine => Selenomethionyl-tRNA(Met). ATP + L-Selenomethionine + tRNA(Met) <=> AMP + Diphosphate + Selenomethionyl-tRNA(Met) (R04773, EC 6.1.1.10). Catalysed by methionyl-tRNA synthetase: AXW84_03910.
- Selenite => Hydrogen selenide. Hydrogen selenide + 3 NADP+ + 3 H2O <=> Selenite + 3 NADPH + 5 H+ (R03596, EC 1.8.1.9). Catalysed by thioredoxin reductase (NADPH): AXW84_09480, AXW84_16905, AXW84_19155.
- Methylselenic acid => Methaneselenol. 2 NADPH + 2 H+ + Methylselenic acid <=> 2 NADP+ + 2 H2O + Methaneselenol (R09372, EC 1.8.1.9). Catalysed by thioredoxin reductase (NADPH): AXW84_09480, AXW84_16905, AXW84_19155.
